# Nicotinate and nicotinamide metabolism - Hydractinia symbiolongicarpus
KEGG pathway hsy00760
Organism: Hydractinia symbiolongicarpus (Eukaryotes > Animals > other Eumetazoa > Cnidarians)
Projected from a reference pathway through KEGG orthologs, so not all of it need apply to this organism.
Class: Metabolism > Metabolism of cofactors and vitamins

## NAD biosynthesis, aspartate => quinolinate => NAD (module M00115, partly present)
(1) L-Aspartate => Iminoaspartate. L-Aspartate + NAD+ <=> Iminoaspartate + NADH + H+ (R07410, EC 1.4.1.21). Catalysed by aspartate dehydrogenase: 130623313. Alternatively: L-Aspartate + NADP+ <=> Iminoaspartate + NADPH + H+ (R07407, EC 1.4.1.21). Catalysed by aspartate dehydrogenase: 130623313.
(2) Iminoaspartate => Quinolinate. Reaction R04292. No gene is listed for this step.
(3) Quinolinate => Nicotinate D-ribonucleotide. Nicotinate D-ribonucleotide + Diphosphate + CO2 <=> Quinolinate + 5-Phospho-alpha-D-ribose 1-diphosphate (R03348, EC 2.4.2.19). Catalysed by nicotinate-nucleotide pyrophosphorylase (carboxylating): 130621845.
(4) Nicotinate D-ribonucleotide <=> Deamino-NAD+. ATP + Nicotinate D-ribonucleotide <=> Diphosphate + Deamino-NAD+ (R03005, EC 2.7.7.1, 2.7.7.18). Catalysed by nicotinamide mononucleotide adenylyltransferase: 130644737.
(5) Deamino-NAD+ => NAD+. ATP + Deamino-NAD+ + L-Glutamine + H2O <=> AMP + Diphosphate + NAD+ + L-Glutamate (R00257, EC 6.3.5.1). Catalysed by NAD+ synthase (glutamine-hydrolysing): 130647174.

## Further reactions
* Nicotinate D-ribonucleotide <=> Nicotinate. Nicotinate D-ribonucleotide + Diphosphate + ADP + Orthophosphate <=> Nicotinate + 5-Phospho-alpha-D-ribose 1-diphosphate + ATP + H2O + H+ (R01724, EC 6.3.4.21). Catalysed by nicotinate phosphoribosyltransferase: 130647640.
* Nicotinate D-ribonucleotide => Nicotinate D-ribonucleoside. Nicotinate D-ribonucleotide + H2O <=> Nicotinate D-ribonucleoside + Orthophosphate (R03346, EC 3.1.3.5). Catalysed by 5'-nucleotidase: 130614861, 130644654; 5'-nucleotidase: 130614451, 130640809, 130641184.
* Nicotinate D-ribonucleoside <=> Nicotinate. Nicotinate D-ribonucleoside + Orthophosphate <=> Nicotinate + alpha-D-Ribose 1-phosphate + H+ (R02295, EC 2.4.2.1). Catalysed by purine-nucleoside phosphorylase: 130613897.
* Deamino-NAD+ => Nicotinate D-ribonucleotide. Deamino-NAD+ + H2O <=> AMP + Nicotinate D-ribonucleotide (R03004, EC 3.6.1.22, 3.6.1.9). Catalysed by ectonucleotide pyrophosphatase/phosphodiesterase family member 1/3: 130630513; NAD+ diphosphatase: 130654235.
* NAD+ => Nicotinamide. NAD+ + H2O <=> Nicotinamide + ADP-ribose (R00102, EC 3.2.2.6). Catalysed by ADP-ribosyl cyclase 1: 130654748, 130654749, 130655425, 130655865; ADP-ribosyl cyclase 2: 130621832.
* Nicotinamide => 1-Methylnicotinamide. S-Adenosyl-L-methionine + Nicotinamide + H+ <=> S-Adenosyl-L-homocysteine + 1-Methylnicotinamide (R01269, EC 2.1.1.1). Catalysed by nicotinamide N-methyltransferase: 130636582.
* NAD+ => Nicotinamide D-ribonucleotide. NAD+ + H2O <=> AMP + Nicotinamide D-ribonucleotide (R00103, EC 3.6.1.22, 3.6.1.9). Catalysed by ectonucleotide pyrophosphatase/phosphodiesterase family member 1/3: 130630513; NAD+ diphosphatase: 130654235.
* Nicotinamide D-ribonucleotide <=> NAD+. ATP + Nicotinamide D-ribonucleotide <=> Diphosphate + NAD+ (R00137, EC 2.7.7.1, 2.7.7.18). Catalysed by nicotinamide mononucleotide adenylyltransferase: 130644737.
* NAD+ => NADP+. ATP + NAD+ <=> ADP + NADP+ (R00104, EC 2.7.1.23). Catalysed by NAD+ kinase: 130641887.
* NADP+ => Nicotinamide. NADP+ + Nicotinate <=> Nicotinamide + Nicotinic acid adenine dinucleotide phosphate (R00119, EC 2.4.99.20). Catalysed by ADP-ribosyl cyclase 1: 130654748, 130654749, 130655425, 130655865; ADP-ribosyl cyclase 2: 130621832.
* NAD+ => Nicotinamide. NAD+ + Histone N6-acetyl-L-lysine + H2O <=> Nicotinamide + Histone-L-lysine + O-Acetyl-ADP-ribose + H+ (R10633, EC 2.3.1.286). Catalysed by NAD-dependent protein deacetylase sirtuin 1: 130655857; NAD-dependent protein deacetylase sirtuin 2: 130656337; NAD-dependent protein deacetylase/lipoamidase sirtuin 4: 130623311; NAD-dependent protein deacetylase sirtuin 6: 130613520, 130640063, 130642907.
* NAD+ => Nicotinamide. NAD+ + Protein N6-acetyl-L-lysine + H2O <=> Nicotinamide + Protein lysine + O-Acetyl-ADP-ribose + H+ (R10634, EC 2.3.1.286). Catalysed by NAD-dependent protein deacetylase sirtuin 1: 130655857; NAD-dependent protein deacetylase sirtuin 2: 130656337; NAD-dependent protein deacetylase/lipoamidase sirtuin 4: 130623311; NAD-dependent protein deacetylase sirtuin 6: 130613520, 130640063, 130642907.
* NAD+ <=> NADP+. NADPH + NAD+ + H+ <=> NADP+ + NADH + H+ (R13176, EC 7.1.1.1). Catalysed by proton-translocating NAD(P)+ transhydrogenase: 130654590.
* Nicotinamide D-ribonucleotide => Nicotinamide-beta-riboside. Nicotinamide D-ribonucleotide + H2O <=> Nicotinamide-beta-riboside + Orthophosphate (R02323, EC 3.1.3.5). Catalysed by 5'-nucleotidase: 130614861, 130644654; 5'-nucleotidase: 130614451, 130640809, 130641184.
* Nicotinamide-beta-riboside <=> Nicotinamide. Nicotinamide-beta-riboside + Orthophosphate <=> Nicotinamide + alpha-D-Ribose 1-phosphate (R02294, EC 2.4.2.1). Catalysed by purine-nucleoside phosphorylase: 130613897.

## Modules complete in this genome
* NAD biosynthesis, tryptophan => quinolinate => NAD (M00912)
